Anaplerotic Reactions in Staphylococcus massiliensis CCUG 55927
Subsystem of EMBL GEMs Staphylococcus massiliensis CCUG 55927, a genome-scale metabolic model of Staphylococcus massiliensis CCUG 55927. It holds 3 reactions and 3 genes.
The model file names no subsystems; reactions are grouped by the subsystem or pathway that their identifiers have in BiGG, VMH, KEGG or MetaCyc, so a group may be only a fragment of its pathway.

- H2O + Diphosphate -> H+ + 2 Phosphate in the cytosol. Inorganic diphosphatase (EC 3.6.1.1), encoded by WP_009384067.1 or WP_009384148.1.
- H2O + Inorganic triphosphate -> H+ + Phosphate + Diphosphate in the cytosol. Inorganic triphosphatase (EC 3.6.1.25), encoded by WP_009384148.1.
- ATP + Oxaloacetate -> ADP + CO2 + Phosphoenolpyruvate in the cytosol. Phosphoenolpyruvate carboxykinase (EC 4.1.1.49), encoded by WP_009382056.1.

Genes: WP_009384067.1, WP_009384148.1, WP_009382056.1